Organism: Wylensekiella montiformis. Proteins placed by automatic annotation (unreviewed entries).

Sub-pathway: L-leucine from 3-methyl-2-oxobutanoate
Step 1 of 4: 2-isopropylmalate synthase (EC 2.3.3.13). Genes: leuA (FYJ78_09920, A0A6I2V1M3)
  3-methyl-2-oxobutanoate + acetyl-CoA + H2O = (2S)-2-isopropylmalate + CoA + H(+) [RHEA:21524]
Step 2 of 4: 3-isopropylmalate dehydratase (EC 4.2.1.33). Genes: leuC (FYJ78_06655, A0A6I2UUH7), leuD (FYJ78_06650, A0A6I2V011)
  (2R,3S)-3-isopropylmalate = (2S)-2-isopropylmalate [RHEA:32287]
Step 3 of 4: 3-isopropylmalate dehydrogenase (EC 1.1.1.85). Genes: leuB (FYJ78_06645, A0A6I2UWW5)
  (2R,3S)-3-isopropylmalate + NAD(+) = 4-methyl-2-oxopentanoate + CO2 + NADH [RHEA:32271]
Step 4 of 4: branched-chain-amino-acid transaminase (EC 2.6.1.42). Genes: FYJ78_10075 (A0A6I2UWA5)
  L-isoleucine + 2-oxoglutarate = (S)-3-methyl-2-oxopentanoate + L-glutamate [RHEA:24801]
  L-valine + 2-oxoglutarate = 3-methyl-2-oxobutanoate + L-glutamate [RHEA:24813]
  L-leucine + 2-oxoglutarate = 4-methyl-2-oxopentanoate + L-glutamate [RHEA:18321]

Pathway: L-leucine biosynthesis (amino-acid biosynthesis) in Wylensekiella montiformis.
